Clusters of the STRING functional association network
Organism: Thalassiosira pseudonana
Each line gives the genes, then the name.

B8BXB4_THAPS, B8C9F7_THAPS, B8C9M7_THAPS, B8CB83_THAPS, B8CFH7_THAPS -> Mixed, incl. Programmed cell death protein 2, C-terminal, and Enoyl-CoA hydratase, C-terminal
THAPS_10766, THAPS_38153, THAPS_10929, THAPS_10965, B8BQ08_THAPS, B8BQ70_THAPS, B8BQZ5_THAPS, B8BRX8_THAPS, B8BS11_THAPS, B8BVM8_THAPS, B8BWZ6_THAPS, B8BXA8_THAPS, B8BYD3_THAPS, B8BYQ9_THAPS, B8BZ69_THAPS, B8BZF1_THAPS, B8C0E8_THAPS, B8C1P8_THAPS, B8C2S9_THAPS, B8C434_THAPS, B8C4I3_THAPS, B8C561_THAPS, B8C647_THAPS, B8C6M6_THAPS, B8C7Q1_THAPS, B8C7Y7_THAPS, B8C8A9_THAPS, B8CBC7_THAPS, B8CBS7_THAPS, B8CC31_THAPS, B8CC44_THAPS, B8CC94_THAPS, B8CDG1_THAPS, B8CEK2_THAPS, B8CER0_THAPS, B8CEY2_THAPS, B8CFI6_THAPS, B8CGF7_THAPS, B8LBX2_THAPS, B8LC06_THAPS, B8LD37_THAPS, B8LDL9_THAPS, B8LDP7_THAPS, B8LDW7_THAPS -> Mixed, incl. Lysine methyltransferase, and Cilium assembly
THAPS_10766, THAPS_38153, THAPS_10929, THAPS_10965, B8BQ08_THAPS, B8BQ70_THAPS, B8BQZ5_THAPS, B8BRX8_THAPS, B8BS11_THAPS, B8BVM8_THAPS, B8BWZ6_THAPS, B8BXA8_THAPS, B8BYD3_THAPS, B8BZF1_THAPS, B8C0E8_THAPS, B8C1P8_THAPS, B8C2S9_THAPS, B8C434_THAPS, B8C4I3_THAPS, B8C561_THAPS, B8C647_THAPS, B8C6M6_THAPS, B8C7Y7_THAPS, B8C8A9_THAPS, B8CBC7_THAPS, B8CBS7_THAPS, B8CC31_THAPS, B8CC44_THAPS, B8CC94_THAPS, B8CDG1_THAPS, B8CEK2_THAPS, B8CER0_THAPS, B8CEY2_THAPS, B8CFI6_THAPS, B8CGF7_THAPS, B8LBX2_THAPS, B8LC06_THAPS, B8LD37_THAPS, B8LDL9_THAPS -> Mixed, incl. Lysine methyltransferase, and Cilium assembly
THAPS_38153, THAPS_10929, THAPS_10965, B8BQ08_THAPS, B8BQ70_THAPS, B8BQZ5_THAPS, B8BRX8_THAPS, B8BVM8_THAPS, B8BWZ6_THAPS, B8BXA8_THAPS, B8BYD3_THAPS, B8BZF1_THAPS, B8C0E8_THAPS, B8C1P8_THAPS, B8C2S9_THAPS, B8C434_THAPS, B8C561_THAPS, B8C647_THAPS, B8C6M6_THAPS, B8C7Y7_THAPS, B8C8A9_THAPS, B8CBC7_THAPS, B8CBS7_THAPS, B8CC44_THAPS, B8CC94_THAPS, B8CDG1_THAPS, B8CEK2_THAPS, B8CER0_THAPS, B8CEY2_THAPS, B8CFI6_THAPS, B8CGF7_THAPS, B8LBX2_THAPS, B8LD37_THAPS, B8LDL9_THAPS -> Mixed, incl. Lysine methyltransferase, and Cilium assembly
THAPS_38153, THAPS_10965, B8BQ08_THAPS, B8BQZ5_THAPS, B8BRX8_THAPS, B8C1P8_THAPS, B8C647_THAPS, B8C8A9_THAPS, B8CBC7_THAPS, B8CC94_THAPS, B8CEK2_THAPS, B8CER0_THAPS, B8CFI6_THAPS, B8CGF7_THAPS, B8LD37_THAPS -> Lysine methyltransferase, and B9-type C2 domain
THAPS_38153, B8BQZ5_THAPS, B8BRX8_THAPS, B8C647_THAPS, B8CER0_THAPS -> B9-type C2 domain, and Cell projection membrane
THAPS_10965, B8C8A9_THAPS, B8CBC7_THAPS, B8CC94_THAPS, B8CEK2_THAPS -> Calmodulin-lysine N-methyltransferase activity, and Diphthamide synthase
THAPS_10929, B8BQ70_THAPS, B8BVM8_THAPS, B8BWZ6_THAPS, B8BXA8_THAPS, B8BYD3_THAPS, B8BZF1_THAPS, B8C2S9_THAPS, B8C434_THAPS, B8C561_THAPS, B8C7Y7_THAPS, B8CC44_THAPS, B8CDG1_THAPS, B8CEY2_THAPS, B8LBX2_THAPS -> Mixed, incl. Carboxyterminal post-translational modifications of tubulin, and Axoneme assembly
THAPS_10929, B8BQ70_THAPS, B8BVM8_THAPS, B8BWZ6_THAPS, B8BXA8_THAPS, B8BYD3_THAPS, B8C434_THAPS, B8C561_THAPS, B8C7Y7_THAPS, B8CC44_THAPS -> Mixed, incl. Sperm tail, and Domain of unknown function DUF4200
THAPS_10929, B8BVM8_THAPS, B8BXA8_THAPS, B8C434_THAPS, B8C7Y7_THAPS -> Sperm tail, and Pantothenate kinase activity
THAPS_10766, B8BS11_THAPS, B8C4I3_THAPS, B8CC31_THAPS, B8LC06_THAPS -> Mixed, incl. Response to other organism, and Protein methylation
THAPS_264496, THAPS_35224, THAPS_7037, THAPS_28998, THAPS_7191, THAPS_263266, B8BQV5_THAPS, B8BR66_THAPS, B8BRL8_THAPS, B8BUC1_THAPS, B8BUH3_THAPS, B8BUH4_THAPS, B8BUJ4_THAPS, B8BUP6_THAPS, B8BUY1_THAPS, B8BV19_THAPS, B8BWL3_THAPS, B8BWW1_THAPS, B8BX12_THAPS, B8BXD9_THAPS, B8BXH7_THAPS, B8BXU2_THAPS, B8BXW8_THAPS, B8BYN3_THAPS, B8BYV1_THAPS, B8BZ07_THAPS, B8BZM4_THAPS, B8C0C3_THAPS, B8C0Q9_THAPS, B8C1W2_THAPS, B8C289_THAPS, B8C2G5_THAPS, B8C2Z1_THAPS, B8C321_THAPS, B8C5E2_THAPS, B8C6I2_THAPS, B8C6R3_THAPS, B8C7K3_THAPS, B8C8E9_THAPS, THAPSDRAFT_656, B8C9K2_THAPS, B8C9W2_THAPS, B8CAA6_THAPS, B8CAL0_THAPS, B8CBU0_THAPS, B8CBV6_THAPS, B8CBY0_THAPS, B8CCF3_THAPS, B8CD28_THAPS, B8CD81_THAPS, B8CDK1_THAPS, B8CEA1_THAPS, B8LCH7_THAPS, B8LE80_THAPS, B8LEC0_THAPS -> Mixed, incl. Aldo/keto reductase family, and Zinc-binding dehydrogenase
THAPS_264496, THAPS_28998, THAPS_7191, THAPS_263266, B8BR66_THAPS, B8BRL8_THAPS, B8BUC1_THAPS, B8BUH4_THAPS, B8BUJ4_THAPS, B8BUP6_THAPS, B8BUY1_THAPS, B8BV19_THAPS, B8BWL3_THAPS, B8BWW1_THAPS, B8BX12_THAPS, B8BXD9_THAPS, B8BXU2_THAPS, B8BXW8_THAPS, B8BYN3_THAPS, B8BZ07_THAPS, B8C0Q9_THAPS, B8C1W2_THAPS, B8C289_THAPS, B8C6I2_THAPS, B8C6R3_THAPS, B8C8E9_THAPS, THAPSDRAFT_656, B8C9K2_THAPS, B8C9W2_THAPS, B8CAA6_THAPS, B8CAL0_THAPS, B8CBU0_THAPS, B8CBY0_THAPS, B8CD28_THAPS, B8CDK1_THAPS, B8CEA1_THAPS, B8LCH7_THAPS, B8LE80_THAPS, B8LEC0_THAPS -> Mixed, incl. Aldo-keto reductase, and Zinc-binding dehydrogenase
THAPS_264496, THAPS_28998, THAPS_7191, B8BR66_THAPS, B8BRL8_THAPS, B8BUH4_THAPS, B8BUJ4_THAPS, B8BUP6_THAPS, B8BUY1_THAPS, B8BV19_THAPS, B8BWL3_THAPS, B8BWW1_THAPS, B8BX12_THAPS, B8BXD9_THAPS, B8BXU2_THAPS, B8BXW8_THAPS, B8BYN3_THAPS, B8BZ07_THAPS, B8C1W2_THAPS, B8C289_THAPS, B8C6I2_THAPS, B8C6R3_THAPS, B8C8E9_THAPS, THAPSDRAFT_656, B8C9K2_THAPS, B8C9W2_THAPS, B8CAA6_THAPS, B8CBY0_THAPS, B8CD28_THAPS, B8CDK1_THAPS, B8CEA1_THAPS, B8LCH7_THAPS, B8LEC0_THAPS -> Aldo-keto reductase, and Zinc-binding dehydrogenase
THAPS_264496, THAPS_28998, THAPS_7191, B8BRL8_THAPS, B8BUH4_THAPS, B8BUJ4_THAPS, B8BUP6_THAPS, B8BV19_THAPS, B8BWL3_THAPS, B8BWW1_THAPS, B8BX12_THAPS, B8BXD9_THAPS, B8BXU2_THAPS, B8BXW8_THAPS, B8BZ07_THAPS, B8C6R3_THAPS, B8C9K2_THAPS, B8C9W2_THAPS, B8CBY0_THAPS, B8CDK1_THAPS, B8CEA1_THAPS, B8LCH7_THAPS, B8LEC0_THAPS -> Aldo-keto reductase, and Zinc-binding dehydrogenase
THAPS_264496, THAPS_28998, THAPS_7191, B8BRL8_THAPS, B8BUH4_THAPS, B8BUJ4_THAPS, B8BV19_THAPS, B8BXU2_THAPS, B8BXW8_THAPS, B8BZ07_THAPS, B8C6R3_THAPS, B8C9K2_THAPS, B8C9W2_THAPS, B8CBY0_THAPS, B8CEA1_THAPS, B8LCH7_THAPS, B8LEC0_THAPS -> Aldo-keto reductase, and AhpD-like
THAPS_264496, THAPS_28998, THAPS_7191, B8BRL8_THAPS, B8BUJ4_THAPS, B8BV19_THAPS, B8BXU2_THAPS, B8BZ07_THAPS, B8C6R3_THAPS, B8CEA1_THAPS, B8LEC0_THAPS -> Aldo-keto reductase
THAPS_28998, THAPS_7191, B8BRL8_THAPS, B8BUJ4_THAPS, B8C6R3_THAPS, B8CEA1_THAPS -> Aldo-keto reductase
rpl19, rpl20, rpl11, rpl12, rpl27, tufA, B8C3Q8_THAPS, B8CC75_THAPS, RK1, RR20 -> Mixed, incl. Organellar large ribosomal subunit, and L21-like superfamily
B8BUH4_THAPS, B8C9K2_THAPS, B8C9W2_THAPS, B8CBY0_THAPS, B8LCH7_THAPS -> AhpD-like, and Zinc-binding dehydrogenase
B8BUP6_THAPS, B8BWL3_THAPS, B8BWW1_THAPS, B8BX12_THAPS, B8CDK1_THAPS -> Quinone oxidoreductase/zeta-crystallin, conserved site, and Zinc-binding dehydrogenase
B8BR66_THAPS, B8BUY1_THAPS, B8BYN3_THAPS, B8C1W2_THAPS, B8C289_THAPS, B8C6I2_THAPS, B8C8E9_THAPS, THAPSDRAFT_656, B8CAA6_THAPS, B8CD28_THAPS -> Glutathione S-transferase Omega/GSH, and Trehalose-phosphatase
B8BR66_THAPS, B8BUY1_THAPS, B8BYN3_THAPS, B8C1W2_THAPS, B8C6I2_THAPS -> Trehalose-phosphatase, and Glycosyl transferase family 8
rpl20, rpl27, tufA, B8C3Q8_THAPS, B8CC75_THAPS -> Mixed, incl. L21-like superfamily, and Ribosomal protein L20
THAPS_35224, THAPS_7037, B8BQV5_THAPS, B8BUH3_THAPS, B8BXH7_THAPS, B8BYV1_THAPS, B8BZM4_THAPS, B8C0C3_THAPS, B8C2G5_THAPS, B8C2Z1_THAPS, B8C321_THAPS, B8C5E2_THAPS, B8C7K3_THAPS, B8CBV6_THAPS, B8CCF3_THAPS, B8CD81_THAPS -> Aldo/keto reductase family, and Potassium channel activity
THAPS_7037, B8BUH3_THAPS, B8BXH7_THAPS, B8BZM4_THAPS, B8C0C3_THAPS, B8C2G5_THAPS, B8C321_THAPS, B8C7K3_THAPS, B8CBV6_THAPS, B8CCF3_THAPS -> Potassium channel activity, and Aldo/keto reductase family
B8BUH3_THAPS, B8BZM4_THAPS, B8C0C3_THAPS, B8C321_THAPS, B8CCF3_THAPS -> Potassium channel activity, and Aldo/keto reductase, conserved site
THAPS_7037, B8BXH7_THAPS, B8C2G5_THAPS, B8C7K3_THAPS, B8CBV6_THAPS -> Aldo/keto reductase family, and Ion channel
B8BRL3_THAPS, B8BRZ9_THAPS, B8BWM3_THAPS, B8BYE6_THAPS, B8C101_THAPS, B8C2L9_THAPS, B8C468_THAPS, B8C6T3_THAPS, B8C8F6_THAPS, B8CB15_THAPS, B8CCD2_THAPS, B8LC74_THAPS, B8LCR2_THAPS -> Mixed, incl. Anoctamin, and post-mRNA release spliceosomal complex
B8BRZ9_THAPS, B8BYE6_THAPS, B8C101_THAPS, B8C6T3_THAPS, B8CCD2_THAPS -> Anoctamin, and Lipid transport
B8BRL3_THAPS, B8BWM3_THAPS, B8C468_THAPS, B8CB15_THAPS, B8LC74_THAPS -> Mixed, incl. Saf4/Yju2 protein, and Cwf19-like protein
B8BPZ7_THAPS, B8BQ94_THAPS, B8BQF5_THAPS, B8BQJ4_THAPS, B8BRI0_THAPS, B8BS44_THAPS, B8BVK1_THAPS, B8BVW9_THAPS, B8BX95_THAPS, B8BXP9_THAPS, B8BXV2_THAPS, B8BY00_THAPS, B8C012_THAPS, B8C034_THAPS, B8C0G9_THAPS, B8C149_THAPS, B8C3L7_THAPS, B8C420_THAPS, B8C659_THAPS, B8C665_THAPS, B8C6C7_THAPS, B8C6V5_THAPS, B8C895_THAPS, B8C8W2_THAPS, B8C9D2_THAPS, B8C9N6_THAPS, B8CAN3_THAPS, B8CAQ0_THAPS, B8CAW5_THAPS, B8CB42_THAPS, B8CB45_THAPS, B8CCM7_THAPS, B8CD89_THAPS, B8CDH8_THAPS, B8CEV4_THAPS, B8LBH4_THAPS, B8LDN3_THAPS -> Mostly uncharacterized, incl. Nucleoside phosphatase GDA1/CD39, and Regulation of RNA splicing
B8BQ94_THAPS, B8BQF5_THAPS, B8BRI0_THAPS, B8BS44_THAPS, B8BVK1_THAPS, B8BVW9_THAPS, B8BX95_THAPS, B8BXV2_THAPS, B8BY00_THAPS, B8C012_THAPS, B8C034_THAPS, B8C0G9_THAPS, B8C149_THAPS, B8C3L7_THAPS, B8C420_THAPS, B8C659_THAPS, B8C665_THAPS, B8C6C7_THAPS, B8C9N6_THAPS, B8CAQ0_THAPS, B8CB42_THAPS, B8CB45_THAPS, B8CCM7_THAPS, B8CDH8_THAPS, B8CEV4_THAPS, B8LDN3_THAPS -> Mixed, incl. Regulation of RNA splicing, and Cyclin-dependent protein kinase activity
B8BQ94_THAPS, B8BQF5_THAPS, B8BRI0_THAPS, B8BS44_THAPS, B8BXV2_THAPS, B8C659_THAPS, B8C6C7_THAPS, B8C9N6_THAPS, B8CCM7_THAPS, B8CDH8_THAPS, B8CEV4_THAPS, B8LDN3_THAPS -> Mixed, incl. Cyclin, N-terminal domain, and Activator
B8BQ94_THAPS, B8BQF5_THAPS, B8BRI0_THAPS, B8BXV2_THAPS, B8C659_THAPS, B8C6C7_THAPS, B8CCM7_THAPS -> Mixed, incl. Activator, and Semaphorin interactions
B8BVK1_THAPS, B8BVW9_THAPS, B8BX95_THAPS, B8BY00_THAPS, B8C012_THAPS, B8C034_THAPS, B8C0G9_THAPS, B8C149_THAPS, B8C3L7_THAPS, B8C665_THAPS, B8CAQ0_THAPS, B8CB45_THAPS -> Mixed, incl. Regulation of RNA splicing, and Cyclin-dependent protein kinase activity
B8BVW9_THAPS, B8BX95_THAPS, B8BY00_THAPS, B8C149_THAPS, B8C665_THAPS, B8CB45_THAPS -> Mixed, incl. Cell growth, and Cyclin-dependent protein kinase activity
B8BPZ7_THAPS, B8BQJ4_THAPS, B8BXP9_THAPS, B8C6V5_THAPS, B8C895_THAPS, B8C8W2_THAPS, B8C9D2_THAPS, B8CAN3_THAPS, B8CAW5_THAPS, B8CD89_THAPS, B8LBH4_THAPS -> Mixed, incl. Nucleoside phosphatase GDA1/CD39, and CLEC16A/TT9, N-terminal
B8BPZ7_THAPS, B8BQJ4_THAPS, B8C8W2_THAPS, B8C9D2_THAPS, B8CD89_THAPS -> CLEC16A/TT9, N-terminal, and MORN repeat
DES11, B8BSQ8_THAPS, DES1, ELO1, B8C059_THAPS, B8C1K5_THAPS, B8C1N2_THAPS, B8C1R5_THAPS, B8C2C9_THAPS, B8C320_THAPS, B8C4K3_THAPS, B8C4R3_THAPS, THAPSDRAFT_93, ELO3, B8CBQ8_THAPS, DES2, B8LCW1_THAPS, DES7, DES4, desI, desB, desA -> Linoleic acid (LA) metabolism, and Fatty acid metabolism
